Organism: Arthrobacter bussei. Proteins placed by automatic annotation (unreviewed entries).

Sub-pathway: acetyl-CoA from acetate
Step 1 of 2: acetate kinase (EC 2.7.2.1). Genes: ackA (FNH21_15920, A0A7X1NSH6)
  acetate + ATP = acetyl phosphate + ADP [RHEA:11352]
Step 2 of 2: phosphate acetyltransferase (EC 2.3.1.8). Genes: FNH21_15925 (A0A7X1NSN4)
  acetyl-CoA + phosphate = acetyl phosphate + CoA [RHEA:19521]

Pathway: acetyl-CoA biosynthesis (metabolic intermediate biosynthesis) in Arthrobacter bussei.
